Organism: Sequoiadendron giganteum
Source: MapMan bin assignment (PLAZA 5.0)

Genes assigned to this bin (865):
SEGI_00022, SEGI_00049, SEGI_00140, SEGI_00174, SEGI_00176, SEGI_00203, SEGI_00246, SEGI_00321, SEGI_00468, SEGI_00492, SEGI_00558, SEGI_00574, SEGI_00580, SEGI_00694, SEGI_00702, SEGI_00737, SEGI_00907, SEGI_00962, SEGI_01040, SEGI_01175, SEGI_01227, SEGI_01266, SEGI_01293, SEGI_01294, SEGI_01383,
SEGI_01386, SEGI_01440, SEGI_01459, SEGI_01521, SEGI_01611, SEGI_01621, SEGI_01649, SEGI_01652, SEGI_01662, SEGI_01674, SEGI_01781, SEGI_01837, SEGI_01861, SEGI_01978, SEGI_01983, SEGI_01991, SEGI_01995, SEGI_02058, SEGI_02068, SEGI_02100, SEGI_02104, SEGI_02106, SEGI_02136, SEGI_02152, SEGI_02245,
SEGI_02279, SEGI_02332, SEGI_02388, SEGI_02424, SEGI_02442, SEGI_02479, SEGI_02480, SEGI_02541, SEGI_02646, SEGI_02708, SEGI_02747, SEGI_02755, SEGI_02808, SEGI_02812, SEGI_02817, SEGI_02835, SEGI_02953, SEGI_02983, SEGI_03028, SEGI_03070, SEGI_03098, SEGI_03171, SEGI_03262, SEGI_03264, SEGI_03413,
SEGI_03449, SEGI_03508, SEGI_03527, SEGI_03532, SEGI_03534, SEGI_03599, SEGI_03602, SEGI_03613, SEGI_03636, SEGI_03643, SEGI_03732, SEGI_03743, SEGI_03899, SEGI_03998, SEGI_04033, SEGI_04085, SEGI_04094, SEGI_04169, SEGI_04200, SEGI_04203, SEGI_04215, SEGI_04296, SEGI_04528, SEGI_04530, SEGI_04626,
SEGI_04631, SEGI_04773, SEGI_04904, SEGI_04914, SEGI_05008, SEGI_05019, SEGI_05059, SEGI_05104, SEGI_05138, SEGI_05146, SEGI_05273, SEGI_05298, SEGI_05300, SEGI_05366, SEGI_05396, SEGI_05424, SEGI_05461, SEGI_05480, SEGI_05509, SEGI_05530, SEGI_05564, SEGI_05629, SEGI_05641, SEGI_05661, SEGI_05669,
SEGI_05819, SEGI_05836, SEGI_05847, SEGI_05978, SEGI_06080, SEGI_06126, SEGI_06319, SEGI_06381, SEGI_06507, SEGI_06524, SEGI_06527, SEGI_06575, SEGI_06581, SEGI_06584, SEGI_06595, SEGI_06597, SEGI_06681, SEGI_06687, SEGI_06754, SEGI_06871, SEGI_06981, SEGI_07007, SEGI_07043, SEGI_07113, SEGI_07129,
SEGI_07187, SEGI_07195, SEGI_07257, SEGI_07393, SEGI_07397, SEGI_07423, SEGI_07488, SEGI_07551, SEGI_07613, SEGI_07658, SEGI_07668, SEGI_07722, SEGI_07774, SEGI_07811, SEGI_07812, SEGI_07842, SEGI_07979, SEGI_07998, SEGI_08170, SEGI_08257, SEGI_08297, SEGI_08306, SEGI_08359, SEGI_08385, SEGI_08418,
SEGI_08427, SEGI_08483, SEGI_08596, SEGI_08622, SEGI_08626, SEGI_08638, SEGI_08714, SEGI_08724, SEGI_08826, SEGI_08850, SEGI_08910, SEGI_08916, SEGI_08987, SEGI_08993, SEGI_09057, SEGI_09058, SEGI_09095, SEGI_09199, SEGI_09247, SEGI_09271, SEGI_09346, SEGI_09347, SEGI_09427, SEGI_09428, SEGI_09434,
SEGI_09464, SEGI_09489, SEGI_09566, SEGI_09645, SEGI_09708, SEGI_09771, SEGI_09898, SEGI_09908, SEGI_09911, SEGI_09937, SEGI_10111, SEGI_10188, SEGI_10295, SEGI_10313, SEGI_10451, SEGI_10527, SEGI_10552, SEGI_10553, SEGI_10581, SEGI_10692, SEGI_10766, SEGI_10892, SEGI_10925, SEGI_10983, SEGI_10991,
SEGI_11036, SEGI_11044, SEGI_11069, SEGI_11134, SEGI_11177, SEGI_11208, SEGI_11218, SEGI_11323, SEGI_11504, SEGI_11564, SEGI_11607, SEGI_11697, SEGI_11716, SEGI_11724, SEGI_11748, SEGI_11802, SEGI_11804, SEGI_11831, SEGI_11877, SEGI_11882, SEGI_11894, SEGI_11899, SEGI_11906, SEGI_12012, SEGI_12107,
SEGI_12111, SEGI_12136, SEGI_12180, SEGI_12204, SEGI_12214, SEGI_12254, SEGI_12348, SEGI_12385, SEGI_12389, SEGI_12440, SEGI_12474, SEGI_12489, SEGI_12615, SEGI_12662, SEGI_12668, SEGI_12815, SEGI_12835, SEGI_12918, SEGI_12951, SEGI_13061, SEGI_13062, SEGI_13184, SEGI_13227, SEGI_13263, SEGI_13279,
SEGI_13285, SEGI_13293, SEGI_13328, SEGI_13464, SEGI_13491, SEGI_13568, SEGI_13648, SEGI_13689, SEGI_13732, SEGI_13796, SEGI_13836, SEGI_13844, SEGI_14064, SEGI_14121, SEGI_14147, SEGI_14165, SEGI_14172, SEGI_14178, SEGI_14189, SEGI_14195, SEGI_14220, SEGI_14239, SEGI_14288, SEGI_14296, SEGI_14376,
SEGI_14394, SEGI_14428, SEGI_14457, SEGI_14493, SEGI_14523, SEGI_14548, SEGI_14570, SEGI_14628, SEGI_14636, SEGI_14782, SEGI_14823, SEGI_14838, SEGI_14844, SEGI_14857, SEGI_14872, SEGI_14892, SEGI_14897, SEGI_14904, SEGI_14930, SEGI_14937, SEGI_14962, SEGI_14993, SEGI_15067, SEGI_15180, SEGI_15219,
SEGI_15243, SEGI_15294, SEGI_15402, SEGI_15441, SEGI_15448, SEGI_15478, SEGI_15538, SEGI_15582, SEGI_15603, SEGI_15628, SEGI_15635, SEGI_15721, SEGI_15739, SEGI_15774, SEGI_15844, SEGI_15890, SEGI_15891, SEGI_15915, SEGI_15932, SEGI_16102, SEGI_16129, SEGI_16190, SEGI_16208, SEGI_16221, SEGI_16302,
SEGI_16369, SEGI_16381, SEGI_16443, SEGI_16464, SEGI_16494, SEGI_16532, SEGI_16656, SEGI_16665, SEGI_16750, SEGI_16842, SEGI_16868, SEGI_17022, SEGI_17049, SEGI_17054, SEGI_17060, SEGI_17193, SEGI_17213, SEGI_17248, SEGI_17283, SEGI_17285, SEGI_17306, SEGI_17346, SEGI_17380, SEGI_17499, SEGI_17632,
SEGI_17652, SEGI_17673, SEGI_17875, SEGI_17884, SEGI_17886, SEGI_17968, SEGI_17985, SEGI_17987, SEGI_18083, SEGI_18167, SEGI_18182, SEGI_18383, SEGI_18412, SEGI_18452, SEGI_18530, SEGI_18566, SEGI_18602, SEGI_18722, SEGI_18797, SEGI_18837, SEGI_18970, SEGI_19006, SEGI_19009, SEGI_19013, SEGI_19029,
SEGI_19055, SEGI_19204, SEGI_19208, SEGI_19218, SEGI_19223, SEGI_19259, SEGI_19271, SEGI_19392, SEGI_19404, SEGI_19521, SEGI_19576, SEGI_19577, SEGI_19581, SEGI_19713, SEGI_19723, SEGI_19782, SEGI_19834, SEGI_19891, SEGI_19909, SEGI_19930, SEGI_19932, SEGI_19943, SEGI_19963, SEGI_19989, SEGI_20089,
SEGI_20174, SEGI_20181, SEGI_20184, SEGI_20230, SEGI_20241, SEGI_20266, SEGI_20283, SEGI_20284, SEGI_20362, SEGI_20426, SEGI_20475, SEGI_20560, SEGI_20588, SEGI_20711, SEGI_20740, SEGI_20791, SEGI_20963, SEGI_20966, SEGI_21005, SEGI_21044, SEGI_21184, SEGI_21188, SEGI_21356, SEGI_21391, SEGI_21455,
SEGI_21470, SEGI_21540, SEGI_21658, SEGI_21684, SEGI_21753, SEGI_21791, SEGI_21804, SEGI_21816, SEGI_21850, SEGI_21920, SEGI_21951, SEGI_22027, SEGI_22029, SEGI_22151, SEGI_22202, SEGI_22362, SEGI_22384, SEGI_22486, SEGI_22517, SEGI_22626, SEGI_22630, SEGI_22658, SEGI_22683, SEGI_22794, SEGI_22820,
SEGI_22852, SEGI_23024, SEGI_23076, SEGI_23093, SEGI_23130, SEGI_23166, SEGI_23266, SEGI_23267, SEGI_23284, SEGI_23325, SEGI_23351, SEGI_23383, SEGI_23462, SEGI_23566, SEGI_23593, SEGI_23637, SEGI_23644, SEGI_23697, SEGI_23702, SEGI_23844, SEGI_23909, SEGI_23931, SEGI_24069, SEGI_24112, SEGI_24119,
SEGI_24167, SEGI_24238, SEGI_24270, SEGI_24290, SEGI_24293, SEGI_24297, SEGI_24304, SEGI_24333, SEGI_24447, SEGI_24537, SEGI_24567, SEGI_24585, SEGI_24589, SEGI_24604, SEGI_24608, SEGI_24611, SEGI_24740, SEGI_24743, SEGI_24753, SEGI_24855, SEGI_24884, SEGI_24917, SEGI_24984, SEGI_25126, SEGI_25180,
SEGI_25215, SEGI_25327, SEGI_25338, SEGI_25451, SEGI_25476, SEGI_25505, SEGI_25557, SEGI_25565, SEGI_25668, SEGI_25709, SEGI_25710, SEGI_25772, SEGI_25792, SEGI_25811, SEGI_25843, SEGI_25899, SEGI_25912, SEGI_25937, SEGI_25949, SEGI_25952, SEGI_25967, SEGI_25972, SEGI_26022, SEGI_26107, SEGI_26131,
SEGI_26248, SEGI_26313, SEGI_26315, SEGI_26398, SEGI_26490, SEGI_26555, SEGI_26557, SEGI_26566, SEGI_26581, SEGI_26610, SEGI_26651, SEGI_26693, SEGI_26817, SEGI_26940, SEGI_26974, SEGI_27038, SEGI_27101, SEGI_27133, SEGI_27323, SEGI_27332, SEGI_27356, SEGI_27409, SEGI_27581, SEGI_27599, SEGI_27654,
SEGI_27758, SEGI_27778, SEGI_27845, SEGI_27914, SEGI_28093, SEGI_28130, SEGI_28143, SEGI_28189, SEGI_28215, SEGI_28260, SEGI_28444, SEGI_28499, SEGI_28518, SEGI_28533, SEGI_28602, SEGI_28663, SEGI_28666, SEGI_28696, SEGI_28717, SEGI_28794, SEGI_28870, SEGI_28913, SEGI_28923, SEGI_28947, SEGI_29073,
SEGI_29099, SEGI_29103, SEGI_29253, SEGI_29261, SEGI_29293, SEGI_29371, SEGI_29567, SEGI_29583, SEGI_29688, SEGI_29689, SEGI_29728, SEGI_29798, SEGI_29857, SEGI_29885, SEGI_29994, SEGI_30014, SEGI_30034, SEGI_30038, SEGI_30058, SEGI_30201, SEGI_30248, SEGI_30257, SEGI_30347, SEGI_30420, SEGI_30456,
SEGI_30478, SEGI_30637, SEGI_30639, SEGI_30782, SEGI_30800, SEGI_30825, SEGI_30828, SEGI_30905, SEGI_30912, SEGI_30915, SEGI_30922, SEGI_30998, SEGI_31015, SEGI_31052, SEGI_31054, SEGI_31081, SEGI_31114, SEGI_31136, SEGI_31148, SEGI_31164, SEGI_31220, SEGI_31244, SEGI_31294, SEGI_31300, SEGI_31307,
SEGI_31367, SEGI_31369, SEGI_31382, SEGI_31392, SEGI_31395, SEGI_31409, SEGI_31504, SEGI_31568, SEGI_31581, SEGI_31604, SEGI_31622, SEGI_31628, SEGI_31633, SEGI_31671, SEGI_31770, SEGI_31786, SEGI_31814, SEGI_32007, SEGI_32069, SEGI_32128, SEGI_32142, SEGI_32149, SEGI_32195, SEGI_32254, SEGI_32287,
SEGI_32335, SEGI_32351, SEGI_32366, SEGI_32453, SEGI_32486, SEGI_32514, SEGI_32537, SEGI_32612, SEGI_32722, SEGI_32794, SEGI_32882, SEGI_32924, SEGI_32973, SEGI_32987, SEGI_33006, SEGI_33175, SEGI_33180, SEGI_33238, SEGI_33380, SEGI_33396, SEGI_33398, SEGI_33510, SEGI_33526, SEGI_33583, SEGI_33658,
SEGI_33691, SEGI_33765, SEGI_33857, SEGI_33952, SEGI_33995, SEGI_34134, SEGI_34152, SEGI_34193, SEGI_34194, SEGI_34209, SEGI_34215, SEGI_34253, SEGI_34261, SEGI_34271, SEGI_34279, SEGI_34342, SEGI_34345, SEGI_34354, SEGI_34460, SEGI_34469, SEGI_34563, SEGI_34756, SEGI_34825, SEGI_34829, SEGI_34906,
SEGI_34938, SEGI_35037, SEGI_35159, SEGI_35162, SEGI_35197, SEGI_35287, SEGI_35297, SEGI_35418, SEGI_35439, SEGI_35459, SEGI_35636, SEGI_35684, SEGI_35708, SEGI_35744, SEGI_35769, SEGI_35806, SEGI_35819, SEGI_35832, SEGI_35988, SEGI_36010, SEGI_36033, SEGI_36175, SEGI_36196, SEGI_36228, SEGI_36248,
SEGI_36379, SEGI_36429, SEGI_36506, SEGI_36528, SEGI_36565, SEGI_36590, SEGI_36640, SEGI_36726, SEGI_36737, SEGI_36827, SEGI_36840, SEGI_36874, SEGI_36887, SEGI_36917, SEGI_36925, SEGI_36937, SEGI_36992, SEGI_37029, SEGI_37053, SEGI_37064, SEGI_37072, SEGI_37082, SEGI_37185, SEGI_37324, SEGI_37328,
SEGI_37336, SEGI_37343, SEGI_37483, SEGI_37566, SEGI_37596, SEGI_37607, SEGI_37727, SEGI_37757, SEGI_37770, SEGI_37837, SEGI_37852, SEGI_37876, SEGI_37956, SEGI_37962, SEGI_38005, SEGI_38014, SEGI_38024, SEGI_38246, SEGI_38301, SEGI_38360, SEGI_38413, SEGI_38429, SEGI_38449, SEGI_38480, SEGI_38482,
SEGI_38495, SEGI_38511, SEGI_38516, SEGI_38584, SEGI_38667, SEGI_38676, SEGI_38695, SEGI_38847, SEGI_38864, SEGI_38879, SEGI_38888, SEGI_38951, SEGI_38971, SEGI_39083, SEGI_39186, SEGI_39189, SEGI_39279, SEGI_39318, SEGI_39343, SEGI_39460, SEGI_39465, SEGI_39485, SEGI_39643, SEGI_39732, SEGI_39752,
SEGI_39759, SEGI_39912, SEGI_39929, SEGI_39934, SEGI_39944, SEGI_39945, SEGI_40056, SEGI_40216, SEGI_40218, SEGI_40299, SEGI_40303, SEGI_40331, SEGI_40418, SEGI_40483, SEGI_40645, SEGI_40654, SEGI_40677, SEGI_40679, SEGI_40699, SEGI_40741, SEGI_40783, SEGI_40850, SEGI_40859, SEGI_40862, SEGI_40872,
SEGI_40888, SEGI_40943, SEGI_41074, SEGI_41098, SEGI_41131, SEGI_41150, SEGI_41290, SEGI_41305, SEGI_41328, SEGI_41347, SEGI_41394, SEGI_41474, SEGI_41491, SEGI_41499, SEGI_41620

MapMan bin: Enzyme classification > EC_1 oxidoreductases > EC_1.14 oxidoreductase acting on paired donor with incorporation or reduction of molecular oxygen
Identifier: 50.1.13
Parent bin: Enzyme classification > EC_1 oxidoreductases
